# RNA biosynthesis > RNA polymerase II-dependent transcription > transcription initiation > TFIIh basal transcription factor complex > CAK kinase module > cyclin-dependent kinase component

Organism: Medicago truncatula
Source: MapMan bin assignment (PLAZA 5.0)

Genes assigned to this bin (2):
- Medtr6g080470
- Medtr3g054080

Identifier: 15.3.3.5.2.2
Parent bin: RNA biosynthesis > RNA polymerase II-dependent transcription > transcription initiation > TFIIh basal transcription factor complex > CAK kinase module
